Gut microbiome atlas model msp_0704: Fatty acid biosynthesis
Organism: unclassified Clostridiales 5 (metagenomic species pangenome msp_0704)
10 reactions.
The model file names no subsystems; reactions are grouped by the subsystem or pathway that their identifiers have in BiGG, VMH, KEGG or MetaCyc, so a group may be only a fragment of its pathway.

1. Acetyl-CoA:carbon-dioxide ligase (ADP-forming) (rxn00533), EC 6.4.1.2
   ATP + Acetyl-CoA + H2CO3 ⇌ ADP + Phosphate + H+ + Malonyl-CoA  (cytosol)

2. Palmitate:CoA ligase (AMP-forming) (rxn00947), EC 6.2.1.3
   ATP + CoA + H+ + Palmitate → PPi + AMP + Palmitoyl-CoA  (cytosol)

3. (3R)-3-Hydroxypalmitoyl-[acyl-carrier-protein]:NADP+ oxidoreductase (rxn05336), EC 1.1.1.100, 2.3.1.85, 2.3.1.86
   NADPH + H+ + 3-oxohexadecanoyl-acp → NADP + R-3-hydroxypalmitoyl-acyl-carrierprotein-  (cytosol)

4. (3R)-3-Hydroxyhexanoyl-[acyl-carrier-protein]:NADP+ oxidoreductase (rxn05337), EC 1.1.1.100, 2.3.1.85, 2.3.1.86
   NADPH + H+ + 3-Oxohexanoyl-[acp] → NADP + D-3-Hydroxyhexanoyl-[acp]  (cytosol)

5. (3R)-3-Hydroxydecanoyl-[acyl-carrier-protein]:NADP+ oxidoreductase (rxn05338), EC 1.1.1.100, 2.3.1.85, 2.3.1.86
   NADPH + H+ + 3-oxodecanoyl-acp → NADP + (R)-3-Hydroxydecanoyl-[acyl-carrier protein]  (cytosol)

6. (3R)-3-Hydroxybutanoyl-[acyl-carrier protein]:NADP+ oxidoreductase (rxn05339), EC 1.1.1.100, 2.3.1.85, 2.3.1.86
   NADP + (R)-3-Hydroxybutanoyl-[acyl-carrier protein] ⇌ NADPH + H+ + Acetoacetyl-ACP  (cytosol)

7. (3R)-3-Hydroxydodecanoyl-[acyl-carrier-protein]:NADP+ oxidoreductase (rxn05340), EC 1.1.1.100, 2.3.1.85, 2.3.1.86
   NADPH + H+ + 3-oxododecanoyl-acp → NADP + D-3-Hydroxydodecanoyl-[acp]  (cytosol)

8. (3R)-3-Hydroxyoctanoyl-[acyl-carrier-protein]:NADP+ oxidoreductase (rxn05341), EC 1.1.1.100, 2.3.1.85, 2.3.1.86
   NADPH + H+ + 3-oxooctanoyl-acp → NADP + (R)-3-Hydroxyoctanoyl-[acyl-carrier protein]  (cytosol)

9. (3R)-3-Hydroxytetradecanoyl-[acyl-carrier-protein]:NADP+ (rxn05342), EC 1.1.1.100, 2.3.1.85, 2.3.1.86
   NADPH + H+ + 3-oxotetradecanoyl-acp → NADP + HMA  (cytosol)

10. 3oxoacyl-acp reductase (c18:0) (rxn07577), EC 1.1.1.100
   NADPH + H+ + 3-Oxostearoyl-[acp] → NADP + 3-Hydroxystearoyl-[acp]  (cytosol)